Organism: Prasinoderma coloniale
Source: MapMan bin assignment (PLAZA 5.0)

Genes assigned to this bin (1):
- PRCOL_00002927

MapMan bin: Multi-process regulation > phosphatidylinositol and inositol phosphate system > degradation > SAC phosphoinositide phosphatase activities > SAC-group-III phosphoinositide phosphatase
Identifier: 27.5.2.7.3
Parent bin: Multi-process regulation > phosphatidylinositol and inositol phosphate system > degradation > SAC phosphoinositide phosphatase activities
